Receptor: Avpr1b
Organism: Rattus norvegicus
Protein name: Vasopressin V1b receptor

Ligands in cell-cell communication lists:
1. Avp (Vasopressin-neurophysin 2-copeptin): listed by ConnectomeDB2025; inferred from the human pair; PMID 10519430, 10780976, 12446593, 15084136, 16158071, 7929452, 9264324, 9322919, 9459574, 9864265, 9884074
2. Oxt (Oxytocin-neurophysin 1): listed by ConnectomeDB2025; inferred from the human pair; PMID 17283236